Glycogen biosynthesis in Pelagibacterium halotolerans B2

Class: Glycan biosynthesis. Proteins placed by automatic annotation (unreviewed entries).

Member: glucose-1-phosphate adenylyltransferase (EC 2.7.7.27). Genes: glgC (KKY_2046, G4RG42)
  alpha-D-glucose 1-phosphate + ATP + H(+) = ADP-alpha-D-glucose + diphosphate [RHEA:12120]
Member: starch synthase (EC 2.4.1.21). Genes: glgA (KKY_2045, G4RG41)
  [(1->4)-alpha-D-glucosyl](n) + ADP-alpha-D-glucose = [(1->4)-alpha-D-glucosyl](n+1) + ADP + H(+) [RHEA:18189]
Other members. Genes: glgB (KKY_2047, G4RG43)
